Pathway: Lysine biosynthesis - Desulfotalea psychrophila
KEGG pathway dps00300
Organism: Desulfotalea psychrophila (Prokaryotes > Bacteria > Thermodesulfobacteriota > Desulfotalea)
Derived from the reference map by orthology, which does not show that the pathway is active here.
Class: Metabolism > Amino acid metabolism

## Lysine biosynthesis, DAP aminotransferase pathway, aspartate => lysine (module M00527, complete in this genome)
(1) L-Aspartate => 4-Phospho-L-aspartate. ATP + L-Aspartate <=> ADP + 4-Phospho-L-aspartate (R00480, EC 2.7.2.4). Catalysed by aspartate kinase: DP0451.
(2) 4-Phospho-L-aspartate => L-Aspartate 4-semialdehyde. L-Aspartate 4-semialdehyde + Orthophosphate + NADP+ <=> 4-Phospho-L-aspartate + NADPH + H+ (R02291, EC 1.2.1.11). Catalysed by aspartate-semialdehyde dehydrogenase: DP2767.
(3) L-Aspartate 4-semialdehyde => (2S,4S)-4-Hydroxy-2,3,4,5-tetrahydrodipicolinate. L-Aspartate 4-semialdehyde + Pyruvate <=> (2S,4S)-4-Hydroxy-2,3,4,5-tetrahydrodipicolinate + H2O (R10147, EC 4.3.3.7). Catalysed by 4-hydroxy-tetrahydrodipicolinate synthase: DP0432.
(4) (2S,4S)-4-Hydroxy-2,3,4,5-tetrahydrodipicolinate => 2,3,4,5-Tetrahydrodipicolinate. 2,3,4,5-Tetrahydrodipicolinate + NAD+ + H2O <=> (2S,4S)-4-Hydroxy-2,3,4,5-tetrahydrodipicolinate + NADH + H+ (R04198, EC 1.17.1.8). Catalysed by 4-hydroxy-tetrahydrodipicolinate reductase: DP0431. Alternatively: 2,3,4,5-Tetrahydrodipicolinate + NADP+ + H2O <=> (2S,4S)-4-Hydroxy-2,3,4,5-tetrahydrodipicolinate + NADPH + H+ (R04199, EC 1.17.1.8). Catalysed by 4-hydroxy-tetrahydrodipicolinate reductase: DP0431.
(5) 2,3,4,5-Tetrahydrodipicolinate <=> LL-2,6-Diaminoheptanedioate. LL-2,6-Diaminoheptanedioate + 2-Oxoglutarate <=> 2,3,4,5-Tetrahydrodipicolinate + L-Glutamate + H2O (R07613, EC 2.6.1.83). Catalysed by LL-diaminopimelate aminotransferase: DP2165.
(6) LL-2,6-Diaminoheptanedioate <=> meso-2,6-Diaminoheptanedioate (R02735, EC 5.1.1.7). Catalysed by diaminopimelate epimerase: DP0433.
(7) meso-2,6-Diaminoheptanedioate => L-Lysine. meso-2,6-Diaminoheptanedioate <=> L-Lysine + CO2 (R00451, EC 4.1.1.20). Catalysed by diaminopimelate decarboxylase: DP2960.

## Further reactions
  2-Oxoadipate <=> L-2-Aminoadipate. L-2-Aminoadipate + 2-Oxoglutarate <=> 2-Oxoadipate + L-Glutamate (R01939, EC 2.6.1.39). Catalysed by 2-aminoadipate transaminase: DP1610.
  N-Succinyl-2-L-amino-6-oxoheptanedioate <=> N-Succinyl-LL-2,6-diaminoheptanedioate. N-Succinyl-LL-2,6-diaminoheptanedioate + 2-Oxoglutarate <=> N-Succinyl-2-L-amino-6-oxoheptanedioate + L-Glutamate (R04475, EC 2.6.1.17). Catalysed by acetylornithine/N-succinyldiaminopimelate aminotransferase: DP0438.
  meso-2,6-Diaminoheptanedioate => UDP-N-acetylmuramoyl-L-alanyl-gamma-D-glutamyl-meso-2,6-diaminopimelate. ATP + UDP-N-acetylmuramoyl-L-alanyl-D-glutamate + meso-2,6-Diaminoheptanedioate <=> ADP + Orthophosphate + UDP-N-acetylmuramoyl-L-alanyl-gamma-D-glutamyl-meso-2,6-diaminopimelate (R02788, EC 6.3.2.13). Catalysed by MurE/MurF fusion protein: DP2901.
  UDP-N-acetylmuramoyl-L-alanyl-gamma-D-glutamyl-meso-2,6-diaminopimelate => UDP-N-acetylmuramoyl-L-alanyl-D-glutamyl-6-carboxy-L-lysyl-D-alanyl-D-alanine. ATP + UDP-N-acetylmuramoyl-L-alanyl-gamma-D-glutamyl-meso-2,6-diaminopimelate + D-Alanyl-D-alanine <=> ADP + Orthophosphate + UDP-N-acetylmuramoyl-L-alanyl-D-glutamyl-6-carboxy-L-lysyl-D-alanyl-D-alanine (R04617, EC 6.3.2.10). Catalysed by MurE/MurF fusion protein: DP2901.
  L-Homoserine <=> L-Aspartate 4-semialdehyde. L-Homoserine + NAD+ <=> L-Aspartate 4-semialdehyde + NADH + H+ (R01773, EC 1.1.1.3). Catalysed by homoserine dehydrogenase: DP1732.
  L-Homoserine <=> L-Aspartate 4-semialdehyde. L-Homoserine + NADP+ <=> L-Aspartate 4-semialdehyde + NADPH + H+ (R01775, EC 1.1.1.3). Catalysed by homoserine dehydrogenase: DP1732.

## Modules complete in this genome
  Lysine biosynthesis, DAP aminotransferase pathway, aspartate => lysine (M00527)
